# Coenzyme metabolism > tetrahydrofolate metabolism > p-aminobenzoate biosynthesis > aminodeoxychorismate synthase

Organism: Daucus carota
Source: MapMan bin assignment (PLAZA 5.0)

Genes assigned to this bin (1):
- DCAR_015314

Identifier: 7.5.1.1
Parent bin: Coenzyme metabolism > tetrahydrofolate metabolism > p-aminobenzoate biosynthesis
